# Toll and Imd signaling pathway - Harmonia axyridis (harlequin ladybird)
KEGG pathway haxr04624
Organism: Harmonia axyridis (harlequin ladybird) (Eukaryotes > Animals > Insects > Coleoptera)
The steps and any description are KEGG's general ones. This genome's genes are matched to them by orthology.
Only part of this genome's gene assignments is listed here.
Class: Organismal Systems > Immune system

Insects, such as Drosophila, have evolved complex mechanisms to combat microbial infection. TOLL and IMD pathways are responsible for the immune response that functions through the production of antimicrobial peptides (AMPs). The TOLL pathway mainly detects fungi, Gram-positive bacteria and virulence factors (proteases et al.). Activation of the TOLL pathway results in degradation of Cactus and localization of Dorsal and Dif to the nucleus. On the other hand, the IMD pathway responses to Gram-negative bacteria and leads to the activation of Relish. Dorsal, Dif and Relish induce the transcriptional up-regulation of AMPs in the nucleus.

Interactions and regulation (reference wiring, genes placed by orthology)
  123672221 [GNBP3] activates 123675984 [MODSP].
  123681220 [PGRP] activates 123675984 [MODSP].
  123670885 [IRAK4] binds 123681939 [IRAK1].
  Mekk1 activates lic by phosphorylation.
  lic activates 123686176 [P38] by phosphorylation.
  123686176 [P38] activates Atf-2 by phosphorylation.
  123674051 [PGRP-LE] binds 123674137 [PGRP-LC].
  123674137 [PGRP-LC] activates 123686187 [IMD].
  123686187 [IMD] activates 123682253 [MAP3K7].
  123682253 [MAP3K7] activates 123676838 [MAP2K7] by phosphorylation.
  123682253 [MAP3K7] binds Tab2.
  123676838 [MAP2K7] activates bsk by phosphorylation.
  eff binds Uev1A and Diap2.
  Diap2 binds 123686187 [IMD] and 123680061 [CASP8] (ubiquitination).
  123680061 [CASP8] activates 123686187 [IMD].
  123680061 [CASP8] binds 123679127 [FADD].
  123679127 [FADD] binds 123686187 [IMD].
  123678511 [PIRK] inhibits 123674051 [PGRP-LE], 123674137 [PGRP-LC] and 123686187 [IMD].
  123674051 [PGRP-LE] activates 123686187 [IMD].
  123680776 [IKBKB] activates Rel by phosphorylation.
  casp inhibits Rel.
  Rel activates PGRP-LB and 123678511 [PIRK].

Genes
  123681220: peptidoglycan recognition protein [K01446]
  123679127: FAS-associated death domain protein [K02373]
  Rel (123676307): nuclear factor NF-kappa-B p105 subunit [K02580]
  slmb (123683345): F-box and WD-40 domain protein 1/11 [K03362]
  123680061: caspase 8 [K04398; EC 3.4.22.61]
  Tab2 (123681721): TAK1-binding protein 2 [K04404]
  123682253: mitogen-activated protein kinase kinase kinase 7-like [K04427; EC 2.7.11.25]
  Mekk1 (123688950): mitogen-activated protein kinase kinase kinase 4 isoform X1 [K04428; EC 2.7.11.25]
  123676838: dual specificity mitogen-activated protein kinase kinase 7-like isoform X1 [K04431; EC 2.7.12.2]
  lic (123682133): dual specificity mitogen-activated protein kinase kinase 6 [K04432; EC 2.7.12.2]
  bsk (123682618): stress-activated protein kinase JNK isoform X1 [K04440; EC 2.7.11.24]
  123686176: mitogen-activated protein kinase p38b-like [K04441; EC 2.7.11.24]
  Jra (123682153): transcription factor AP-1 [K04448]
  Atf-2 (123677139): cyclic AMP-dependent transcription factor ATF-2 [K04450]
  123681939: serine\/threonine-protein kinase pelle-like [K04730; EC 2.7.11.1]
  123670885: probable LRR receptor-like serine\/threonine-protein kinase At4g30520 [K04733; EC 2.7.11.1]
  eff (123676009): ubiquitin-conjugating enzyme E2 D [K06689; EC 2.3.2.23]
  123680776: inhibitor of nuclear factor kappa-B kinase subunit beta-like isoform X1 [K07209; EC 2.7.11.10]
  kay (123671713): fos-like antigen, invertebrate [K09031]
  Uev1A (123673137): ubiquitin-conjugating enzyme E2 variant [K10704]
  Diap2 (123680422): baculoviral IAP repeat-containing protein 2/3 [K16060]
  123675242: toll-like receptor 6 [K18809]
  123683689: uncharacterized protein LOC123683689 [K18809]
  123683512: serine protease persephone [K20671; EC 3.4.21.-]
  123675984: modular serine protease [K20674; EC 3.4.21.-]
  123672221: gram-negative bacteria-binding protein 3 [K20692]
  123686187: immune deficiency [K20699]
  123678511: poor Imd response upon knock-in [K20701]
  casp (123671422): FAS-associated factor 1 [K20703]
  123674051: peptidoglycan recognition protein LE [K24074]
  123674137: peptidoglycan recognition protein LC [K24075]
  PGRP-LB (123676765): peptidoglycan-recognition protein LB [K24076; EC 3.5.1.28]
